Protein biosynthesis > organelle machinery > mitochondrial ribosome biogenesis > large ribosomal subunit proteome > component mL43
Glycine max, MapMan bin assignment (MapMan store resource 533)

Identifier: 17.6.1.2.33
Parent bin: Protein biosynthesis > organelle machinery > mitochondrial ribosome biogenesis > large ribosomal subunit proteome

Genes assigned to this bin (3):
- glyma.07g044000
- LOC100778783 (54S ribosomal protein L51, mitochondrial)
- LOC100813455 (54S ribosomal protein L51, mitochondrial)
